L-lysine biosynthesis via DAP pathway in Tropicibacter naphthalenivorans

Class: Amino-acid biosynthesis. Proteins placed by automatic annotation (unreviewed entries).

Sub-pathway: (S)-tetrahydrodipicolinate from L-aspartate
Step 1 of 4: aspartate kinase (EC 2.7.2.4). Genes: ask (TRN7648_00619, A0A0P1G299)
  L-aspartate + ATP = 4-phospho-L-aspartate + ADP [RHEA:23776]
Step 2 of 4: aspartate-semialdehyde dehydrogenase (EC 1.2.1.11). Genes: asd2 (TRN7648_00068, A0A0P1FZZ6)
  L-aspartate 4-semialdehyde + phosphate + NADP(+) = 4-phospho-L-aspartate + NADPH + H(+) [RHEA:24284]
Step 3 of 4: 4-hydroxy-tetrahydrodipicolinate synthase (EC 4.3.3.7). Genes: dapA_1 (TRN7648_00470, A0A0N7LYQ2)
  L-aspartate 4-semialdehyde + pyruvate = (2S,4S)-4-hydroxy-2,3,4,5-tetrahydrodipicolinate + H2O + H(+) [RHEA:34171]
Step 4 of 4: 4-hydroxy-tetrahydrodipicolinate reductase (EC 1.17.1.8). Genes: dapB (TRN7648_00460, A0A0P1G120)
  (S)-2,3,4,5-tetrahydrodipicolinate + NAD(+) + H2O = (2S,4S)-4-hydroxy-2,3,4,5-tetrahydrodipicolinate + NADH + H(+) [RHEA:35323]
  (S)-2,3,4,5-tetrahydrodipicolinate + NADP(+) + H2O = (2S,4S)-4-hydroxy-2,3,4,5-tetrahydrodipicolinate + NADPH + H(+) [RHEA:35331]

Sub-pathway: LL-2,6-diaminopimelate from (S)-tetrahydrodipicolinate (succinylase route)
Step 1 of 3: 2,3,4,5-tetrahydropyridine-2,6-dicarboxylate N-succinyltransferase (EC 2.3.1.117). Genes: dapD (TRN7648_00064, A0A0P1GGC4)
  (S)-2,3,4,5-tetrahydrodipicolinate + succinyl-CoA + H2O = (S)-2-succinylamino-6-oxoheptanedioate + CoA [RHEA:17325]
Step 3 of 3: succinyl-diaminopimelate desuccinylase (EC 3.5.1.18). Genes: dapE_1 (TRN7648_00057, A0A0N7LYF7)
  N-succinyl-(2S,6S)-2,6-diaminopimelate + H2O = (2S,6S)-2,6-diaminopimelate + succinate [RHEA:22608]

Sub-pathway: DL-2,6-diaminopimelate from LL-2,6-diaminopimelate
Step 1 of 1: diaminopimelate epimerase (EC 5.1.1.7). Genes: dapF (TRN7648_00153, A0A0P1FZR5)
  (2S,6S)-2,6-diaminopimelate = meso-2,6-diaminopimelate [RHEA:15393]

Sub-pathway: L-lysine from DL-2,6-diaminopimelate
Step 1 of 1: diaminopimelate decarboxylase (EC 4.1.1.20). Genes: lysA (TRN7648_02680, A0A0P1GFG3)
  meso-2,6-diaminopimelate + H(+) = L-lysine + CO2 [RHEA:15101]
